sphingolipid biosynthesis (plants)

Organism: Phaseolus vulgaris
Source: CommonbeanCyc enzyme list, placed on PMN pathways by enzyme name (computationally predicted pathway/genome database)

Identifier: PWY-5129
Synonyms: ceramide biosynthesis (plants)
Pathway class: Sphingolipid Biosynthesis
Evidence in the reference record: computational

Summary (from the reference record of this pathway):
General Background Sphingolipids are ubiquitous components of eukaryotic cells. They are composed of a long-chain base (amino alcohol), an amide linked fatty acyl chain, and a polar head. The predominant long-chain bases in plants are C18 amino alcohols, with sphinganine, 4-hydroxysphinganine, and 4-hydroxy-8-sphingenine being the prevalent long-chain bases. Whilst, the prevalent long-chain bases of many mammalian sphingolipids, sphingosine (4-sphingenine), is found only in trace amounts in plants. The predominant fatty acyl chains in plants are alpha-hydroxy fatty acids, with saturated C22 to C26 hydroxy fatty acyl chains, especially 2-hydroxylignoceric acid, are the most common ones. Ceramide (without a polar head group), glucosylceramide, and derivatives of inositolphosphorylceramide are the predominant plant sphingolipids. Sphingomyelin, which has phosphocholine as the polar head group and is the major phosphosphingolipid in animals, has not been detected in plants. On the other hand, yeast contains exclusively inositolphosphorylceramides. Species- and tissue-specific diversity of the long-chain base and fatty acyl chain exists in plant glucosylceramides. In general, seed glucosylceramides are enriched with dihydroxy long-chain bases and C16 to C20 saturated hydroxy fatty acids. In contrast, leaves are enriched with trihydroxy long-chain bases and very long-chain (C20 to C26) saturated and monoenoic hydroxy fatty acids. Monoenoic hydroxyl fatty acids are predominantly found in glucosylceramides from cold hardy crops and Arabidopsis. It is estimated that sphingolipids account for up to 10% of total lipids in plants. Glucosylceramide is the major sphingolipid. It is a significant lipid component of the plant cell plasma and tonoplast. While our knowledge of sphingolipid functions are mainly learned from studies in mammals and yeast, plant sphingolipids are thought to serve as membrane structural components and signal molecules. About This Pathway Two mechanisms were shown for ceramide formation via condensation of a fatty acyl group with the amino group of a long chain base. One utilizes acyl-CoAs and is catalyzed by sphinganine N-acyltransferase, the other uses free fatty acids by ceramide synthase. The sphinganine N-acyltransferase route is most likely the major route in plants. The relative activity of sphinganine N-acyltransferase using acyl-CoA of varying chain length from 16 to 24 carbons parallel the distribution of fatty acyl chains in glucosylceramides from different plant sources. It suggests that sphinganine N-acyltransferase plays a key role in determining the respective acyl chain composition of naturally occurring plant glucosylceramides. Although hydroxylation of the long chain base can occur with free sphinganine, hydroxylation and desaturation of long chain bases, as well as alpha-hydroxylation of fatty acyl chains, occur primarily after the formation of ceramides.

Reactions in order:
1. H+ + L-serine + palmitoyl-CoA => CO2 + 3-dehydrosphinganine + coenzyme A (EC 2.3.1.50; SERINE-C-PALMITOYLTRANSFERASE-RXN)
   enzyme: serine palmitoyltransferase, encoded by Phvul.001G024100, Phvul.004G071100
2. 3-dehydrosphinganine + NADPH + H+ => sphinganine + NADP+ (EC 1.1.1.102; 3-DEHYDROSPHINGANINE-REDUCTASE-RXN)
   enzyme: 3-ketodihydrosphingosine reductase, encoded by Phvul.006G152000
   enzyme: 3-dehydrosphinganine reductase, encoded by Phvul.002G020600, Phvul.003G245900
3. sphinganine + an acyl-CoA => a dihydroceramide + coenzyme A + H+ (EC 2.3.1.24; RXN-7792)
   no enzyme is linked to this step in the database
4. a dihydroceramide + a sterol 3-glucoside => a β-D-glucosyl-N-acylsphinganine + a sterol (EC 2.4.1; RXN-7801)
   no enzyme is linked to this step in the database
5. UDP-α-D-glucose + a dihydroceramide => a β-D-glucosyl-N-acylsphinganine + UDP + H+ (EC 2.4.1.80; RXN-7793)
   enzyme: Ceramide glucosyltransferase, encoded by Phvul.002G308700, Phvul.004G176200
   follows step 3
6. a β-D-glucosyl-N-acylsphinganine + dioxygen + 2 ferrocytochrome b5 + 2 H+ => a β-D-glucosyl-N-acylsphingosine + 2 ferricytochrome b5 + 2 H2O (EC 1.14.19.17; RXN-11341)
   no enzyme is linked to this step in the database
   follows step 4
7. a dihydroceramide + dioxygen + 2 ferrocytochrome b5 + 2 H+ => a (C18)-phytoceramide + H2O + 2 ferricytochrome b5 (EC 1.14.18.5; RXN-14250)
   enzyme: sphingolipid 4-monooxygenase, encoded by Phvul.002G086100, Phvul.007G085500
   follows step 3
8. a (C18)-phytoceramide + dioxygen + 2 ferrocytochrome b5 + 2 H+ => an (8E)-4-hydroxysphing-8-enine ceramide + 2 ferricytochrome b5 + 2 H2O (EC 1.14.19.29; RXN-7798)
   enzyme: ceramide II desaturase, encoded by Phvul.001G036200
9. a dihydroceramide + ATP => a dihydroceramide 1-phosphate + ADP + H+ (EC 2.7.1.138; RXN-7799)
   enzyme: Ceramide kinase, encoded by Phvul.005G009000
   follows step 3
10. a dihydroceramide + dioxygen + 2 ferrocytochrome b5 + 2 H+ => a (2'R)-2'-hydroxydihydroceramide + 2 ferricytochrome b5 + H2O (EC 1.14.18.7; RXN-7796)
   no enzyme is linked to this step in the database
   follows step 3
11. a 1-phosphatidyl-1D-myo-inositol + a dihydroceramide => an inositol phosphodihydroceramide + a 1,2-diacyl-sn-glycerol (EC 2.7.1; RXN-7795)
   enzyme: inositolphosphorylceramide synthase, encoded by Phvul.010G075100, Phvul.008G112500
   follows step 3
12. sphinganine + ATP => H+ + sphinganine 1-phosphate + ADP (EC 2.7.1.91; SPHINGANINE-KINASE-RXN)
   enzyme: sphinganine kinase, encoded by Phvul.002G222800, Phvul.004G000500, Phvul.006G191800
   follows step 2
13. sphinganine + dioxygen + 2 ferrocytochrome b5 + 2 H+ => phytosphingosine + H2O + 2 ferricytochrome b5 (EC 1.14.18.5; RXN3O-1380)
   no enzyme is linked to this step in the database
   follows step 2

Genes (16): Phvul.001G024100, Phvul.004G071100, Phvul.006G152000, Phvul.002G020600, Phvul.003G245900, Phvul.002G308700, Phvul.004G176200, Phvul.002G086100, Phvul.007G085500, Phvul.001G036200, Phvul.005G009000, Phvul.010G075100, Phvul.008G112500, Phvul.002G222800, Phvul.004G000500, Phvul.006G191800
